Organism: Pseudoxanthomonas taiwanensis J19. Proteins placed by automatic annotation (unreviewed entries).

Sub-pathway: FMN from riboflavin (ATP route)
Step 1 of 1: riboflavin kinase (EC 2.7.1.26); FAD synthase (EC 2.7.7.2). Genes: L613_011300000010 (A0A562E4U2)
  riboflavin + ATP = FMN + ADP + H(+) [RHEA:14357]
  FMN + ATP + H(+) = FAD + diphosphate [RHEA:17237]

Pathway: FMN biosynthesis (cofactor biosynthesis) in Pseudoxanthomonas taiwanensis J19.
